Organism: Ziziphus jujuba
Source: PlantRegMap (part 2 of 4)
Method: promoter scan with the factor's binding motif, no further support

Genes with the motif in their promoter, continued:
LOC107412005 LOC107412011 LOC107412016 LOC107412020 LOC107412022 LOC107412023 LOC107412024 LOC107412027 LOC107412030 LOC107412033 LOC107412037 LOC107412038 LOC107412042 LOC107412043 LOC107412048 LOC107412050 LOC107412054 LOC107412062 LOC107412068 LOC107412070 LOC107412072 LOC107412074 LOC107412079 LOC107412083 LOC107412084
LOC107412088 LOC107412089 LOC107412093 LOC107412098 LOC107412103 LOC107412104 LOC107412108 LOC107412112 LOC107412113 LOC107412116 LOC107412123 LOC107412131 LOC107412132 LOC107412133 LOC107412134 LOC107412136 LOC107412141 LOC107412148 LOC107412155 LOC107412165 LOC107412166 LOC107412169 LOC107412175 LOC107412190 LOC107412192
LOC107412194 LOC107412204 LOC107412206 LOC107412207 LOC107412209 LOC107412210 LOC107412211 LOC107412212 LOC107412214 LOC107412216 LOC107412217 LOC107412218 LOC107412228 LOC107412229 LOC107412232 LOC107412234 LOC107412239 LOC107412248 LOC107412249 LOC107412259 LOC107412262 LOC107412265 LOC107412267 LOC107412269 LOC107412270
LOC107412279 LOC107412282 LOC107412285 LOC107412287 LOC107412298 LOC107412312 LOC107412313 LOC107412327 LOC107412328 LOC107412329 LOC107412330 LOC107412334 LOC107412340 LOC107412343 LOC107412354 LOC107412356 LOC107412360 LOC107412362 LOC107412363 LOC107412374 LOC107412393 LOC107412399 LOC107412400 LOC107412416 LOC107412421
LOC107412424 LOC107412432 LOC107412433 LOC107412438 LOC107412443 LOC107412445 LOC107412447 LOC107412449 LOC107412455 LOC107412460 LOC107412462 LOC107412467 LOC107412471 LOC107412473 LOC107412487 LOC107412488 LOC107412495 LOC107412497 LOC107412498 LOC107412499 LOC107412501 LOC107412502 LOC107412503 LOC107412504 LOC107412505
LOC107412506 LOC107412508 LOC107412509 LOC107412513 LOC107412514 LOC107412515 LOC107412523 LOC107412529 LOC107412533 LOC107412535 LOC107412540 LOC107412551 LOC107412561 LOC107412564 LOC107412571 LOC107412572 LOC107412578 LOC107412579 LOC107412580 LOC107412597 LOC107412598 LOC107412603 LOC107412606 LOC107412611 LOC107412612
LOC107412613 LOC107412614 LOC107412615 LOC107412620 LOC107412622 LOC107412629 LOC107412631 LOC107412632 LOC107412638 LOC107412640 LOC107412652 LOC107412661 LOC107412667 LOC107412672 LOC107412674 LOC107412683 LOC107412688 LOC107412689 LOC107412696 LOC107412697 LOC107412698 LOC107412708 LOC107412709 LOC107412713 LOC107412714
LOC107412722 LOC107412735 LOC107412737 LOC107412740 LOC107412744 LOC107412746 LOC107412749 LOC107412752 LOC107412754 LOC107412759 LOC107412761 LOC107412773 LOC107412774 LOC107412775 LOC107412778 LOC107412806 LOC107412811 LOC107412813 LOC107412823 LOC107412833 LOC107412835 LOC107412837 LOC107412838 LOC107412862 LOC107412870
LOC107412872 LOC107412878 LOC107412890 LOC107412894 LOC107412898 LOC107412899 LOC107412900 LOC107412903 LOC107412916 LOC107412917 LOC107412921 LOC107412925 LOC107412935 LOC107412937 LOC107412944 LOC107412946 LOC107412954 LOC107412957 LOC107412958 LOC107412959 LOC107412961 LOC107412962 LOC107412965 LOC107412966 LOC107412976
LOC107412977 LOC107412980 LOC107412985 LOC107412987 LOC107412991 LOC107412993 LOC107412996 LOC107412999 LOC107413005 LOC107413006 LOC107413010 LOC107413011 LOC107413012 LOC107413013 LOC107413022 LOC107413027 LOC107413028 LOC107413031 LOC107413032 LOC107413040 LOC107413047 LOC107413048 LOC107413049 LOC107413053 LOC107413054
LOC107413056 LOC107413057 LOC107413058 LOC107413059 LOC107413061 LOC107413063 LOC107413065 LOC107413066 LOC107413070 LOC107413073 LOC107413077 LOC107413078 LOC107413079 LOC107413082 LOC107413085 LOC107413089 LOC107413091 LOC107413095 LOC107413100 LOC107413104 LOC107413108 LOC107413110 LOC107413118 LOC107413119 LOC107413122
LOC107413125 LOC107413128 LOC107413129 LOC107413131 LOC107413132 LOC107413133 LOC107413136 LOC107413139 LOC107413141 LOC107413146 LOC107413152 LOC107413154 LOC107413156 LOC107413159 LOC107413161 LOC107413163 LOC107413166 LOC107413169 LOC107413172 LOC107413175 LOC107413177 LOC107413183 LOC107413190 LOC107413192 LOC107413195
LOC107413196 LOC107413202 LOC107413205 LOC107413210 LOC107413211 LOC107413212 LOC107413217 LOC107413218 LOC107413225 LOC107413228 LOC107413230 LOC107413231 LOC107413232 LOC107413240 LOC107413242 LOC107413247 LOC107413251 LOC107413253 LOC107413256 LOC107413258 LOC107413261 LOC107413265 LOC107413267 LOC107413269 LOC107413274
LOC107413275 LOC107413279 LOC107413281 LOC107413290 LOC107413291 LOC107413295 LOC107413296 LOC107413306 LOC107413307 LOC107413310 LOC107413313 LOC107413317 LOC107413319 LOC107413320 LOC107413321 LOC107413322 LOC107413325 LOC107413328 LOC107413332 LOC107413336 LOC107413343 LOC107413346 LOC107413349 LOC107413351 LOC107413362
LOC107413364 LOC107413366 LOC107413368 LOC107413376 LOC107413377 LOC107413378 LOC107413382 LOC107413387 LOC107413397 LOC107413404 LOC107413408 LOC107413410 LOC107413411 LOC107413412 LOC107413415 LOC107413417 LOC107413418 LOC107413419 LOC107413421 LOC107413423 LOC107413424 LOC107413427 LOC107413428 LOC107413429 LOC107413431
LOC107413433 LOC107413434 LOC107413436 LOC107413439 LOC107413441 LOC107413442 LOC107413443 LOC107413444 LOC107413447 LOC107413452 LOC107413454 LOC107413456 LOC107413468 LOC107413471 LOC107413477 LOC107413480 LOC107413483 LOC107413484 LOC107413485 LOC107413489 LOC107413494 LOC107413503 LOC107413510 LOC107413512 LOC107413540
LOC107413546 LOC107413548 LOC107413551 LOC107413553 LOC107413554 LOC107413559 LOC107413561 LOC107413565 LOC107413573 LOC107413575 LOC107413579 LOC107413584 LOC107413589 LOC107413590 LOC107413591 LOC107413592 LOC107413594 LOC107413598 LOC107413603 LOC107413607 LOC107413613 LOC107413615 LOC107413620 LOC107413625 LOC107413631
LOC107413642 LOC107413646 LOC107413654 LOC107413656 LOC107413657 LOC107413660 LOC107413662 LOC107413671 LOC107413674 LOC107413676 LOC107413678 LOC107413681 LOC107413690 LOC107413692 LOC107413695 LOC107413696 LOC107413697 LOC107413698 LOC107413700 LOC107413703 LOC107413705 LOC107413706 LOC107413720 LOC107413722 LOC107413728
LOC107413750 LOC107413752 LOC107413753 LOC107413760 LOC107413762 LOC107413771 LOC107413774 LOC107413776 LOC107413777 LOC107413780 LOC107413781 LOC107413782 LOC107413790 LOC107413793 LOC107413795 LOC107413801 LOC107413804 LOC107413811 LOC107413818 LOC107413819 LOC107413832 LOC107413838 LOC107413842 LOC107413852 LOC107413855
LOC107413862 LOC107413864 LOC107413865 LOC107413870 LOC107413871 LOC107413872 LOC107413874 LOC107413876 LOC107413879 LOC107413882 LOC107413883 LOC107413888 LOC107413889 LOC107413892 LOC107413895 LOC107413896 LOC107413897 LOC107413903 LOC107413912 LOC107413913 LOC107413914 LOC107413915 LOC107413917 LOC107413922 LOC107413930
LOC107413935 LOC107413945 LOC107413947 LOC107413958 LOC107413961 LOC107413967 LOC107413973 LOC107413974 LOC107413976 LOC107413977 LOC107413995 LOC107413997 LOC107413998 LOC107413999 LOC107414002 LOC107414004 LOC107414011 LOC107414012 LOC107414025 LOC107414027 LOC107414034 LOC107414038 LOC107414040 LOC107414041 LOC107414042
LOC107414044 LOC107414049 LOC107414050 LOC107414064 LOC107414073 LOC107414075 LOC107414076 LOC107414080 LOC107414082 LOC107414083 LOC107414084 LOC107414086 LOC107414090 LOC107414094 LOC107414100 LOC107414101 LOC107414102 LOC107414106 LOC107414108 LOC107414111 LOC107414113 LOC107414125 LOC107414134 LOC107414152 LOC107414155
LOC107414159 LOC107414173 LOC107414178 LOC107414185 LOC107414188 LOC107414193 LOC107414195 LOC107414213 LOC107414214 LOC107414215 LOC107414223 LOC107414231 LOC107414233 LOC107414234 LOC107414237 LOC107414239 LOC107414249 LOC107414251 LOC107414255 LOC107414263 LOC107414269 LOC107414273 LOC107414284 LOC107414289 LOC107414290
LOC107414297 LOC107414305 LOC107414306 LOC107414309 LOC107414317 LOC107414321 LOC107414323 LOC107414327 LOC107414335 LOC107414338 LOC107414339 LOC107414347 LOC107414352 LOC107414353 LOC107414355 LOC107414368 LOC107414375 LOC107414379 LOC107414390 LOC107414391 LOC107414400 LOC107414405 LOC107414407 LOC107414413 LOC107414420
LOC107414436 LOC107414442 LOC107414443 LOC107414446 LOC107414450 LOC107414452 LOC107414454 LOC107414457 LOC107414458 LOC107414461 LOC107414462 LOC107414463 LOC107414465 LOC107414466 LOC107414469 LOC107414472 LOC107414475 LOC107414479 LOC107414481 LOC107414482 LOC107414484 LOC107414489 LOC107414491 LOC107414505 LOC107414508
LOC107414516 LOC107414521 LOC107414530 LOC107414534 LOC107414535 LOC107414537 LOC107414546 LOC107414561 LOC107414562 LOC107414566 LOC107414569 LOC107414572 LOC107414575 LOC107414578 LOC107414586 LOC107414587 LOC107414592 LOC107414602 LOC107414615 LOC107414620 LOC107414629 LOC107414630 LOC107414636 LOC107414637 LOC107414646
LOC107414650 LOC107414655 LOC107414659 LOC107414664 LOC107414667 LOC107414668 LOC107414669 LOC107414673 LOC107414683 LOC107414704 LOC107414705 LOC107414706 LOC107414708 LOC107414714 LOC107414716 LOC107414728 LOC107414730 LOC107414732 LOC107414735 LOC107414739 LOC107414740 LOC107414744 LOC107414767 LOC107414769 LOC107414770
LOC107414777 LOC107414778 LOC107414789 LOC107414797 LOC107414799 LOC107414801 LOC107414805 LOC107414816 LOC107414827 LOC107414831 LOC107414841 LOC107414844 LOC107414851 LOC107414853 LOC107414857 LOC107414860 LOC107414867 LOC107414869 LOC107414872 LOC107414877 LOC107414879 LOC107414880 LOC107414882 LOC107414889 LOC107414891
LOC107414898 LOC107414902 LOC107414912 LOC107414913 LOC107414916 LOC107414917 LOC107414931 LOC107414932 LOC107414936 LOC107414941 LOC107414946 LOC107414969 LOC107414973 LOC107414980 LOC107414983 LOC107414992 LOC107414995 LOC107415004 LOC107415007 LOC107415010 LOC107415013 LOC107415014 LOC107415018 LOC107415029 LOC107415030
LOC107415035 LOC107415039 LOC107415043 LOC107415045 LOC107415050 LOC107415052 LOC107415058 LOC107415060 LOC107415061 LOC107415064 LOC107415066 LOC107415067 LOC107415069 LOC107415070 LOC107415072 LOC107415078 LOC107415079 LOC107415081 LOC107415084 LOC107415088 LOC107415091 LOC107415094 LOC107415097 LOC107415099 LOC107415102
LOC107415104 LOC107415105 LOC107415106 LOC107415109 LOC107415121 LOC107415124 LOC107415127 LOC107415128 LOC107415129 LOC107415134 LOC107415139 LOC107415141 LOC107415148 LOC107415149 LOC107415161 LOC107415162 LOC107415175 LOC107415177 LOC107415181 LOC107415187 LOC107415188 LOC107415190 LOC107415191 LOC107415193 LOC107415194
LOC107415196 LOC107415201 LOC107415214 LOC107415216 LOC107415220 LOC107415223 LOC107415224 LOC107415226 LOC107415230 LOC107415231 LOC107415235 LOC107415240 LOC107415247 LOC107415248 LOC107415250 LOC107415258 LOC107415261 LOC107415267 LOC107415268 LOC107415271 LOC107415280 LOC107415281 LOC107415285 LOC107415289 LOC107415295
LOC107415297 LOC107415299 LOC107415302 LOC107415320 LOC107415330 LOC107415334 LOC107415345 LOC107415353 LOC107415358 LOC107415359 LOC107415360 LOC107415361 LOC107415367 LOC107415368 LOC107415370 LOC107415372 LOC107415373 LOC107415374 LOC107415375 LOC107415377 LOC107415379 LOC107415382 LOC107415383 LOC107415389 LOC107415391
LOC107415393 LOC107415395 LOC107415399 LOC107415412 LOC107415423 LOC107415424 LOC107415425 LOC107415434 LOC107415435 LOC107415439 LOC107415440 LOC107415449 LOC107415452 LOC107415457 LOC107415462 LOC107415465 LOC107415470 LOC107415473 LOC107415481 LOC107415482 LOC107415483 LOC107415493 LOC107415495 LOC107415498 LOC107415499
LOC107415512 LOC107415521 LOC107415525 LOC107415536 LOC107415539 LOC107415544 LOC107415546 LOC107415551 LOC107415562 LOC107415565 LOC107415573 LOC107415583 LOC107415589 LOC107415593 LOC107415599 LOC107415600 LOC107415603 LOC107415605 LOC107415607 LOC107415608 LOC107415609 LOC107415611 LOC107415612 LOC107415613 LOC107415617
LOC107415622 LOC107415627 LOC107415635 LOC107415642 LOC107415643 LOC107415648 LOC107415655 LOC107415660 LOC107415662 LOC107415664 LOC107415666 LOC107415668 LOC107415682 LOC107415683 LOC107415685 LOC107415691 LOC107415696 LOC107415701 LOC107415707 LOC107415709 LOC107415710 LOC107415711 LOC107415718 LOC107415719 LOC107415723
LOC107415734 LOC107415735 LOC107415736 LOC107415743 LOC107415747 LOC107415760 LOC107415761 LOC107415762 LOC107415764 LOC107415765 LOC107415770 LOC107415772 LOC107415773 LOC107415775 LOC107415785 LOC107415791 LOC107415793 LOC107415800 LOC107415801 LOC107415803 LOC107415804 LOC107415806 LOC107415809 LOC107415810 LOC107415811
LOC107415814 LOC107415815 LOC107415830 LOC107415834 LOC107415835 LOC107415838 LOC107415842 LOC107415844 LOC107415845 LOC107415847 LOC107415851 LOC107415852 LOC107415854 LOC107415855 LOC107415861 LOC107415866 LOC107415870 LOC107415884 LOC107415888 LOC107415889 LOC107415893 LOC107415897 LOC107415898 LOC107415904 LOC107415912
LOC107415917 LOC107415918 LOC107415922 LOC107415926 LOC107415927 LOC107415929 LOC107415930 LOC107415933 LOC107415935 LOC107415944 LOC107415948 LOC107415950 LOC107415954 LOC107415955 LOC107415956 LOC107415961 LOC107415964 LOC107415965 LOC107415966 LOC107415968 LOC107415977 LOC107415985 LOC107415990 LOC107415994 LOC107416012
LOC107416022 LOC107416025 LOC107416026 LOC107416029 LOC107416034 LOC107416036 LOC107416037 LOC107416041 LOC107416048 LOC107416049 LOC107416058 LOC107416059 LOC107416066 LOC107416069 LOC107416070 LOC107416073 LOC107416075 LOC107416076 LOC107416077 LOC107416078 LOC107416079 LOC107416080 LOC107416085 LOC107416086 LOC107416094
LOC107416096 LOC107416097 LOC107416099 LOC107416116 LOC107416117 LOC107416120 LOC107416127 LOC107416129 LOC107416130 LOC107416131 LOC107416134 LOC107416136 LOC107416143 LOC107416165 LOC107416168 LOC107416171 LOC107416172 LOC107416177 LOC107416181 LOC107416183 LOC107416185 LOC107416199 LOC107416204 LOC107416208 LOC107416211
LOC107416213 LOC107416215 LOC107416232 LOC107416234 LOC107416239 LOC107416240 LOC107416241 LOC107416255 LOC107416261 LOC107416264 LOC107416265 LOC107416268 LOC107416269 LOC107416273 LOC107416274 LOC107416292 LOC107416296 LOC107416302 LOC107416305 LOC107416309 LOC107416317 LOC107416321 LOC107416322 LOC107416323 LOC107416328
LOC107416333 LOC107416334 LOC107416340 LOC107416360 LOC107416362 LOC107416367 LOC107416369 LOC107416374 LOC107416375 LOC107416380 LOC107416381 LOC107416382 LOC107416383 LOC107416386 LOC107416388 LOC107416389 LOC107416397 LOC107416399 LOC107416404 LOC107416407 LOC107416409 LOC107416412 LOC107416417 LOC107416422 LOC107416426
LOC107416432 LOC107416442 LOC107416444 LOC107416447 LOC107416450 LOC107416452 LOC107416456 LOC107416462 LOC107416463 LOC107416468 LOC107416479 LOC107416481 LOC107416489 LOC107416491 LOC107416492 LOC107416494 LOC107416505 LOC107416506 LOC107416507 LOC107416512 LOC107416513 LOC107416514 LOC107416517 LOC107416524 LOC107416525
LOC107416526 LOC107416527 LOC107416530 LOC107416531 LOC107416534 LOC107416543 LOC107416545 LOC107416546 LOC107416547 LOC107416551 LOC107416556 LOC107416557 LOC107416558 LOC107416559 LOC107416560 LOC107416561 LOC107416562 LOC107416565 LOC107416570 LOC107416575 LOC107416582 LOC107416583 LOC107416587 LOC107416588 LOC107416590
LOC107416598 LOC107416605 LOC107416620 LOC107416622 LOC107416623 LOC107416624 LOC107416625 LOC107416626 LOC107416630 LOC107416632 LOC107416637 LOC107416638 LOC107416642 LOC107416645 LOC107416652 LOC107416657 LOC107416658 LOC107416662 LOC107416675 LOC107416676 LOC107416677 LOC107416680 LOC107416683 LOC107416684 LOC107416685
LOC107416690 LOC107416694 LOC107416699 LOC107416711 LOC107416714 LOC107416718 LOC107416724 LOC107416728 LOC107416729 LOC107416733 LOC107416735 LOC107416740 LOC107416744 LOC107416745 LOC107416746 LOC107416747 LOC107416752 LOC107416753 LOC107416754 LOC107416755 LOC107416758 LOC107416759 LOC107416763 LOC107416764 LOC107416770
LOC107416771 LOC107416773 LOC107416779 LOC107416782 LOC107416783 LOC107416784 LOC107416787 LOC107416798 LOC107416801 LOC107416803 LOC107416805 LOC107416807 LOC107416808 LOC107416809 LOC107416812 LOC107416819 LOC107416821 LOC107416822 LOC107416838 LOC107416839 LOC107416845 LOC107416847 LOC107416852 LOC107416854 LOC107416855
LOC107416858 LOC107416860 LOC107416862 LOC107416869 LOC107416870 LOC107416871 LOC107416879 LOC107416898 LOC107416904 LOC107416907 LOC107416909 LOC107416911 LOC107416913 LOC107416915 LOC107416919 LOC107416921 LOC107416928 LOC107416929 LOC107416930 LOC107416935 LOC107416942 LOC107416953 LOC107416954 LOC107416960 LOC107416961
LOC107416966 LOC107416971 LOC107416972 LOC107416977 LOC107416978 LOC107416982 LOC107416984 LOC107416986 LOC107416988 LOC107417000 LOC107417006 LOC107417007 LOC107417014 LOC107417017 LOC107417018 LOC107417030 LOC107417033 LOC107417036 LOC107417039 LOC107417042 LOC107417046 LOC107417056 LOC107417066 LOC107417073 LOC107417077
LOC107417083 LOC107417096 LOC107417101 LOC107417103 LOC107417104 LOC107417106 LOC107417108 LOC107417113 LOC107417115 LOC107417119 LOC107417123 LOC107417125 LOC107417127 LOC107417135 LOC107417136 LOC107417151 LOC107417161 LOC107417165 LOC107417167 LOC107417171 LOC107417181 LOC107417185 LOC107417189 LOC107417203 LOC107417209
LOC107417214 LOC107417215 LOC107417217 LOC107417218 LOC107417228 LOC107417230 LOC107417232 LOC107417236 LOC107417240 LOC107417242 LOC107417243 LOC107417247 LOC107417250 LOC107417253 LOC107417254 LOC107417256 LOC107417258 LOC107417268 LOC107417272 LOC107417274 LOC107417280 LOC107417281 LOC107417282 LOC107417297 LOC107417299
LOC107417302 LOC107417304 LOC107417307 LOC107417311 LOC107417314 LOC107417315 LOC107417316 LOC107417318 LOC107417319 LOC107417328 LOC107417329 LOC107417331 LOC107417340 LOC107417345 LOC107417348 LOC107417349 LOC107417353 LOC107417355 LOC107417358 LOC107417360 LOC107417361 LOC107417363 LOC107417364 LOC107417365 LOC107417368
LOC107417370 LOC107417376 LOC107417377 LOC107417379 LOC107417380 LOC107417383 LOC107417389 LOC107417398 LOC107417399 LOC107417401 LOC107417408 LOC107417410 LOC107417416 LOC107417417 LOC107417423 LOC107417428 LOC107417429 LOC107417435 LOC107417439 LOC107417444 LOC107417445 LOC107417447 LOC107417451 LOC107417457 LOC107417464
LOC107417465 LOC107417467 LOC107417469 LOC107417472 LOC107417481 LOC107417486 LOC107417488 LOC107417490 LOC107417491 LOC107417494 LOC107417495 LOC107417507 LOC107417509 LOC107417510 LOC107417512 LOC107417513 LOC107417516 LOC107417518 LOC107417520 LOC107417524 LOC107417525 LOC107417527 LOC107417536 LOC107417542 LOC107417548
LOC107417550 LOC107417554 LOC107417560 LOC107417570 LOC107417573 LOC107417574 LOC107417575 LOC107417585 LOC107417600 LOC107417602 LOC107417604 LOC107417608 LOC107417610 LOC107417613 LOC107417615 LOC107417616 LOC107417617 LOC107417626 LOC107417629 LOC107417631 LOC107417632 LOC107417635 LOC107417645 LOC107417646 LOC107417648
LOC107417654 LOC107417658 LOC107417659 LOC107417667 LOC107417670 LOC107417673 LOC107417679 LOC107417681 LOC107417682 LOC107417684 LOC107417685 LOC107417693 LOC107417696 LOC107417700 LOC107417739 LOC107417743 LOC107417747 LOC107417751 LOC107417755 LOC107417760 LOC107417764 LOC107417765 LOC107417767 LOC107417769 LOC107417772
LOC107417778 LOC107417779 LOC107417783 LOC107417785 LOC107417788 LOC107417795 LOC107417798 LOC107417799 LOC107417801 LOC107417811 LOC107417815 LOC107417825 LOC107417826 LOC107417829 LOC107417830 LOC107417839 LOC107417842 LOC107417843 LOC107417844 LOC107417845 LOC107417846 LOC107417857 LOC107417862 LOC107417866 LOC107417872
LOC107417883 LOC107417887 LOC107417896 LOC107417903 LOC107417905 LOC107417907 LOC107417910 LOC107417917 LOC107417919 LOC107417930 LOC107417935 LOC107417936 LOC107417952 LOC107417953 LOC107417954 LOC107417966 LOC107417969 LOC107417970 LOC107417971 LOC107417985 LOC107417988 LOC107417991 LOC107417992 LOC107417994 LOC107417998
LOC107418002 LOC107418003 LOC107418004 LOC107418007 LOC107418009 LOC107418012 LOC107418014 LOC107418016 LOC107418019 LOC107418022 LOC107418028 LOC107418038 LOC107418044 LOC107418050 LOC107418051 LOC107418066 LOC107418070 LOC107418073 LOC107418077 LOC107418084 LOC107418087 LOC107418088 LOC107418092 LOC107418093 LOC107418096
LOC107418097 LOC107418104 LOC107418105 LOC107418122 LOC107418131 LOC107418134 LOC107418138 LOC107418150 LOC107418156 LOC107418157 LOC107418160 LOC107418167 LOC107418168 LOC107418172 LOC107418175 LOC107418177 LOC107418180 LOC107418184 LOC107418185 LOC107418188 LOC107418190 LOC107418192 LOC107418198 LOC107418199 LOC107418200
LOC107418201 LOC107418202 LOC107418204 LOC107418215 LOC107418218 LOC107418220 LOC107418222 LOC107418224 LOC107418226 LOC107418227 LOC107418240 LOC107418241 LOC107418248 LOC107418249 LOC107418260 LOC107418267 LOC107418269 LOC107418275 LOC107418281 LOC107418283 LOC107418284 LOC107418286 LOC107418288 LOC107418289 LOC107418290
LOC107418291 LOC107418295 LOC107418305 LOC107418311 LOC107418312 LOC107418313 LOC107418315 LOC107418317 LOC107418319 LOC107418320 LOC107418322 LOC107418326 LOC107418329 LOC107418330 LOC107418332 LOC107418337 LOC107418344 LOC107418346 LOC107418349 LOC107418351 LOC107418359 LOC107418362 LOC107418363 LOC107418364 LOC107418367
LOC107418368 LOC107418374 LOC107418376 LOC107418377 LOC107418378 LOC107418381 LOC107418386 LOC107418394 LOC107418396 LOC107418403 LOC107418406 LOC107418409 LOC107418411 LOC107418414 LOC107418421 LOC107418422 LOC107418425 LOC107418429 LOC107418431 LOC107418435 LOC107418436 LOC107418438 LOC107418442 LOC107418449 LOC107418458
LOC107418459 LOC107418462 LOC107418464 LOC107418465 LOC107418469 LOC107418470 LOC107418473 LOC107418478 LOC107418482 LOC107418493 LOC107418497 LOC107418499 LOC107418501 LOC107418505 LOC107418506 LOC107418508 LOC107418513 LOC107418514 LOC107418515 LOC107418517 LOC107418519 LOC107418520 LOC107418521 LOC107418523 LOC107418524
LOC107418525 LOC107418528 LOC107418533 LOC107418537 LOC107418539 LOC107418541 LOC107418545 LOC107418547 LOC107418549 LOC107418550 LOC107418551 LOC107418553 LOC107418554 LOC107418555 LOC107418561 LOC107418564 LOC107418567 LOC107418569 LOC107418573 LOC107418575 LOC107418580 LOC107418598 LOC107418599 LOC107418600 LOC107418602
LOC107418611 LOC107418615 LOC107418617 LOC107418624 LOC107418628 LOC107418630 LOC107418634 LOC107418636 LOC107418639 LOC107418640 LOC107418651 LOC107418653 LOC107418654 LOC107418655 LOC107418656 LOC107418657 LOC107418658 LOC107418659 LOC107418660 LOC107418664 LOC107418670 LOC107418676 LOC107418679 LOC107418680 LOC107418686
LOC107418687 LOC107418690 LOC107418691 LOC107418696 LOC107418702 LOC107418703 LOC107418705 LOC107418706 LOC107418708 LOC107418709 LOC107418711 LOC107418715 LOC107418717 LOC107418731 LOC107418738 LOC107418741 LOC107418743 LOC107418748 LOC107418751 LOC107418763 LOC107418764 LOC107418765 LOC107418770 LOC107418772 LOC107418773
LOC107418775 LOC107418776 LOC107418780 LOC107418790 LOC107418791 LOC107418801 LOC107418804 LOC107418806 LOC107418810 LOC107418818 LOC107418822 LOC107418829 LOC107418831 LOC107418832 LOC107418833 LOC107418835 LOC107418838 LOC107418839 LOC107418840 LOC107418847 LOC107418849 LOC107418851 LOC107418854 LOC107418858 LOC107418859
LOC107418860 LOC107418867 LOC107418870 LOC107418879 LOC107418882 LOC107418884 LOC107418886 LOC107418889 LOC107418890 LOC107418901 LOC107418911 LOC107418913 LOC107418918 LOC107418925 LOC107418938 LOC107418940 LOC107418950 LOC107418959 LOC107418967 LOC107418968 LOC107418969 LOC107418972 LOC107418973 LOC107418978 LOC107418981
LOC107418982 LOC107418984 LOC107418996 LOC107418998 LOC107419000 LOC107419002 LOC107419012 LOC107419016 LOC107419020 LOC107419022 LOC107419023 LOC107419028 LOC107419032 LOC107419043 LOC107419051 LOC107419060 LOC107419066 LOC107419075 LOC107419077 LOC107419078 LOC107419082 LOC107419090 LOC107419117 LOC107419119 LOC107419131
LOC107419143 LOC107419144 LOC107419150 LOC107419153 LOC107419163 LOC107419165 LOC107419171 LOC107419173 LOC107419180 LOC107419201 LOC107419213 LOC107419214 LOC107419216 LOC107419218 LOC107419220 LOC107419221 LOC107419225 LOC107419230 LOC107419231 LOC107419232 LOC107419235 LOC107419236 LOC107419238 LOC107419239 LOC107419247
LOC107419248 LOC107419251 LOC107419261 LOC107419262 LOC107419264 LOC107419266 LOC107419268 LOC107419269 LOC107419279 LOC107419286 LOC107419288 LOC107419289 LOC107419293 LOC107419294 LOC107419298 LOC107419301 LOC107419303 LOC107419307 LOC107419308 LOC107419309 LOC107419314 LOC107419315 LOC107419317 LOC107419333 LOC107419334
LOC107419338 LOC107419339 LOC107419342 LOC107419350 LOC107419351 LOC107419360 LOC107419362 LOC107419364 LOC107419365 LOC107419370 LOC107419371 LOC107419372 LOC107419374 LOC107419376 LOC107419381 LOC107419382 LOC107419385 LOC107419400 LOC107419409 LOC107419417 LOC107419424 LOC107419426 LOC107419433 LOC107419434 LOC107419441
LOC107419446 LOC107419456 LOC107419466 LOC107419484 LOC107419494 LOC107419500 LOC107419501 LOC107419511 LOC107419517 LOC107419524 LOC107419533 LOC107419537 LOC107419538 LOC107419541 LOC107419545 LOC107419547 LOC107419551 LOC107419560 LOC107419566 LOC107419568 LOC107419569 LOC107419570 LOC107419576 LOC107419585 LOC107419587
LOC107419588 LOC107419590 LOC107419592 LOC107419609 LOC107419611 LOC107419612 LOC107419614 LOC107419620 LOC107419625 LOC107419631 LOC107419632 LOC107419633 LOC107419634 LOC107419641 LOC107419642 LOC107419644 LOC107419655 LOC107419659 LOC107419671 LOC107419681 LOC107419685 LOC107419701 LOC107419702 LOC107419703 LOC107419704
LOC107419705 LOC107419709 LOC107419712 LOC107419714 LOC107419719 LOC107419725 LOC107419728 LOC107419730 LOC107419731 LOC107419734 LOC107419735 LOC107419737 LOC107419739 LOC107419743 LOC107419748 LOC107419749 LOC107419752 LOC107419754 LOC107419763 LOC107419769 LOC107419773 LOC107419784 LOC107419785 LOC107419790 LOC107419793
LOC107419795 LOC107419796 LOC107419804 LOC107419808 LOC107419809 LOC107419816 LOC107419817 LOC107419818 LOC107419819 LOC107419820 LOC107419822 LOC107419823 LOC107419826 LOC107419828 LOC107419832 LOC107419837 LOC107419841 LOC107419843 LOC107419844 LOC107419847 LOC107419851 LOC107419859 LOC107419866 LOC107419868 LOC107419869
LOC107419872 LOC107419876 LOC107419881 LOC107419883 LOC107419888 LOC107419890 LOC107419892 LOC107419893 LOC107419900 LOC107419913 LOC107419917 LOC107419921 LOC107419923 LOC107419924 LOC107419929 LOC107419930 LOC107419932 LOC107419940 LOC107419944 LOC107419947 LOC107419954 LOC107419955 LOC107419959 LOC107419960 LOC107419962
LOC107419963 LOC107419968 LOC107419977 LOC107419982 LOC107419985 LOC107419986 LOC107419993 LOC107419994 LOC107419996 LOC107420001 LOC107420010 LOC107420021 LOC107420023 LOC107420027 LOC107420030 LOC107420034 LOC107420043 LOC107420054 LOC107420056 LOC107420058 LOC107420060 LOC107420061 LOC107420062 LOC107420063 LOC107420065
LOC107420067 LOC107420068 LOC107420072 LOC107420074 LOC107420075 LOC107420079 LOC107420081 LOC107420083 LOC107420086 LOC107420088 LOC107420090 LOC107420095 LOC107420102 LOC107420106 LOC107420107 LOC107420110 LOC107420111 LOC107420112 LOC107420115 LOC107420119 LOC107420120 LOC107420121 LOC107420122 LOC107420123 LOC107420124
LOC107420125 LOC107420126 LOC107420128 LOC107420133 LOC107420134 LOC107420135 LOC107420138 LOC107420139 LOC107420145 LOC107420146 LOC107420147 LOC107420155 LOC107420158 LOC107420163 LOC107420169 LOC107420171 LOC107420172 LOC107420174 LOC107420175 LOC107420180 LOC107420181 LOC107420183 LOC107420184 LOC107420192 LOC107420204

Regulon: LOC107408788 targets
Product: DELLA protein GAI
